Organism: Ammonifex degensii KC4. Proteins placed by automatic annotation (unreviewed entries).

Member: cysteine desulfurase (EC 2.8.1.7). Genes: iscS (Adeg_0423, C9RBE9)
  (sulfur carrier)-H + L-cysteine = (sulfur carrier)-SH + L-alanine [RHEA:43892]

Pathway: iron-sulfur cluster biosynthesis (cofactor biosynthesis) in Ammonifex degensii KC4.
